Glycerophospholipid metabolism in Devosia soli GH2 10
Subsystem of EMBL GEMs Devosia soli GH2 10, a genome-scale metabolic model of Devosia soli GH2 10. It holds 113 reactions and 13 genes.
The model file names no subsystems; reactions are grouped by the subsystem or pathway that their identifiers have in BiGG, VMH, KEGG or MetaCyc, so a group may be only a fragment of its pathway.

1. 2-acyl-glycerophospho-ethanolamine acyltransferase (n-C12:0)
   2-Acyl-sn-glycero-3-phosphoethanolamine (n-C12:0) + ATP + Dodecanoate (n-C12:0) → AMP + Phosphatidylethanolamine (didodecanoyl, n-C12:0) + Diphosphate  (cytosol)
   Genes: WP_083982422.1

2. 2-acyl-glycerophospho-ethanolamine acyltransferase (n-C16:1)
   2-Acyl-sn-glycero-3-phosphoethanolamine (n-C16:1) + ATP + Hexadecenoate (n-C16:1) → AMP + Phosphatidylethanolamine (dihexadec-9enoyl, n-C16:1) + Diphosphate  (cytosol)
   Genes: WP_083982422.1

3. 2-acyl-glycerophospho-ethanolamine acyltransferase (n-C18:1)
   2-Acyl-sn-glycero-3-phosphoethanolamine (n-C18:1) + ATP + Octadecenoate (n-C18:1) → AMP + Phosphatidylethanolamine (dioctadec-11-enoyl, n-C18:1) + Diphosphate  (cytosol)
   Genes: WP_083982422.1

4. 2-acyl-glycerophospho-glycerol acyltransferase (n-C14:0)
   2-Acyl-sn-glycero-3-phosphoglycerol (n-C14:0) + ATP + Tetradecanoate (n-C14:0) → AMP + Phosphatidylglycerol (ditetradecanoyl, n-C14:0) + Diphosphate  (cytosol)
   Genes: WP_083982422.1

5. Acyl-(acyl carrier protein):phosphate acyltransferase (C12:0)
   Dodecanoyl-ACP (n-C12:0ACP) + H+ + Phosphate → Acyl carrier protein + Dodecanoly-phosphate (n-C12:0)  (cytosol)
   Genes: WP_046141694.1 or (WP_046103861.1 and WP_046141694.1)

6. Acyl-phosphate:glycerol-3-phosphate acyltransferase (C12:0)
   Dodecanoly-phosphate (n-C12:0) + Glycerol 3-phosphate → 1-dodecanoyl-sn-glycerol 3-phosphate + H+ + Phosphate  (cytosol)
   Genes: WP_083982780.1

7. 1-tetradecanoyl-sn-glycerol 3-phosphate O-acyltransferase (n-C12:0), EC 2.3.1.51
   1-dodecanoyl-sn-glycerol 3-phosphate + Dodecanoyl-ACP (n-C12:0ACP) → Acyl carrier protein + 1,2-didodecanoyl-sn-glycerol 3-phosphate  (cytosol)
   Genes: WP_046143257.1

8. CDP-diacylglycerol synthetase (n-C12:0), EC 2.7.7.41
   CTP + H+ + 1,2-didodecanoyl-sn-glycerol 3-phosphate → CDP-1,2-didodecanoylglycerol + Diphosphate  (cytosol)
   Genes: WP_083982762.1

9. Phosphatidylglycerol synthase (n-C12:0), EC 2.7.8.5
   CDP-1,2-didodecanoylglycerol + Glycerol 3-phosphate → CMP + H+ + Phosphatidylglycerophosphate (didodecanoyl, n-C12:0)  (cytosol)
   Genes: WP_046142208.1

10. Phosphatidylglycerol phosphate phosphatase (n-C14:0), EC 3.1.3.27
   H2O + Phosphatidylglycerophosphate (didodecanoyl, n-C12:0) → Phosphatidylglycerol (didodecanoyl, n-C12:0) + Phosphate  (cytosol)

11. Acyl-(acyl carrier protein):phosphate acyltransferase (C14:0)
   H+ + Myristoyl-ACP (n-C14:0ACP) + Phosphate → Acyl carrier protein + Tetradecanoyl-phosphate (n-C14:0)  (cytosol)
   Genes: WP_046141694.1 or (WP_046103861.1 and WP_046141694.1)

12. Acyl-phosphate:glycerol-3-phosphate acyltransferase (C14:0)
   Glycerol 3-phosphate + Tetradecanoyl-phosphate (n-C14:0) → 1-tetradecanoyl-sn-glycerol 3-phosphate + H+ + Phosphate  (cytosol)
   Genes: WP_083982780.1

13. 1-tetradecanoyl-sn-glycerol 3-phosphate O-acyltransferase (n-C14:0), EC 2.3.1.51
   1-tetradecanoyl-sn-glycerol 3-phosphate + Myristoyl-ACP (n-C14:0ACP) → Acyl carrier protein + 1,2-ditetradecanoyl-sn-glycerol 3-phosphate  (cytosol)
   Genes: WP_046143257.1

14. CDP-diacylglycerol synthetase (n-C14:0), EC 2.7.7.41
   CTP + H+ + 1,2-ditetradecanoyl-sn-glycerol 3-phosphate → CDP-1,2-ditetradecanoylglycerol + Diphosphate  (cytosol)
   Genes: WP_083982762.1

15. Phosphatidylglycerol synthase (n-C14:0)
   CDP-1,2-ditetradecanoylglycerol + Glycerol 3-phosphate → CMP + H+ + Phosphatidylglycerophosphate (ditetradecanoyl, n-C14:0)  (cytosol)

16. Phosphatidylserine syntase (n-C14:0)
   CDP-1,2-ditetradecanoylglycerol + L-Serine → CMP + H+ + Phosphatidylserine (ditetradecanoyl, n-C14:0)  (cytosol)

17. Phosphatidylserine decarboxylase (n-C14:0)
   H+ + Phosphatidylserine (ditetradecanoyl, n-C14:0) → CO2 + Phosphatidylethanolamine (ditetradecanoyl, n-C14:0)  (cytosol)

18. Acyl-(acyl carrier protein):phosphate acyltransferase (C14:1)
   H+ + Phosphate + Cis-tetradec-7-enoyl-[acyl-carrier protein] (n-C14:1) → Acyl carrier protein + Tetradecanoyl-phosphate (n-C14:1)  (cytosol)
   Genes: WP_046141694.1 or (WP_046103861.1 and WP_046141694.1)

19. Acyl-phosphate:glycerol-3-phosphate acyltransferase (C14:1)
   Glycerol 3-phosphate + Tetradecanoyl-phosphate (n-C14:1) → 1-tetradec-7-enoyl-sn-glycerol 3-phosphate + H+ + Phosphate  (cytosol)
   Genes: WP_083982780.1

20. 1-tetradec-7-enoyl-sn-glycerol 3-phosphate O-acyltransferase (n-C14:1), EC 2.3.1.51
   1-tetradec-7-enoyl-sn-glycerol 3-phosphate + Cis-tetradec-7-enoyl-[acyl-carrier protein] (n-C14:1) → Acyl carrier protein + 1,2-ditetradec-7-enoyl-sn-glycerol 3-phosphate  (cytosol)
   Genes: WP_046143257.1

21. CDP-diacylglycerol synthetase (n-C14:1), EC 2.7.7.41
   CTP + H+ + 1,2-ditetradec-7-enoyl-sn-glycerol 3-phosphate → CDP-1,2-ditetradec-7-enoylglycerol + Diphosphate  (cytosol)
   Genes: WP_083982762.1

22. Phosphatidylglycerol synthase (n-C14:1)
   CDP-1,2-ditetradec-7-enoylglycerol + Glycerol 3-phosphate → CMP + H+ + Phosphatidylglycerophosphate (ditetradec-7-enoyl, n-C14:1)  (cytosol)

23. Acyl-(acyl carrier protein):phosphate acyltransferase (C16:0)
   H+ + Palmitoyl-ACP (n-C16:0ACP) + Phosphate → Acyl carrier protein + Hexadecanoyl-phosphate (n-C16:0)  (cytosol)
   Genes: WP_046141694.1 or (WP_046103861.1 and WP_046141694.1)

24. Acyl-phosphate:glycerol-3-phosphate acyltransferase (C16:0)
   Glycerol 3-phosphate + Hexadecanoyl-phosphate (n-C16:0) → 1-hexadecanoyl-sn-glycerol 3-phosphate + H+ + Phosphate  (cytosol)
   Genes: WP_083982780.1

25. 1-hexadecanoyl-sn-glycerol 3-phosphate O-acyltransferase (n-C16:0), EC 2.3.1.51
   1-hexadecanoyl-sn-glycerol 3-phosphate + Palmitoyl-ACP (n-C16:0ACP) → Acyl carrier protein + 1,2-dihexadecanoyl-sn-glycerol 3-phosphate  (cytosol)
   Genes: WP_046143257.1

26. CDP-diacylglycerol synthetase (n-C16:0), EC 2.7.7.41
   CTP + H+ + 1,2-dihexadecanoyl-sn-glycerol 3-phosphate → CDP-1,2-dihexadecanoylglycerol + Diphosphate  (cytosol)
   Genes: WP_083982762.1

27. Phosphatidylglycerol synthase (n-C16:0), EC 2.7.8.5
   CDP-1,2-dihexadecanoylglycerol + Glycerol 3-phosphate → CMP + H+ + Phosphatidylglycerophosphate (dihexadecanoyl, n-C16:0)  (cytosol)
   Genes: WP_046142208.1

28. Phosphatidylglycerol phosphate phosphatase (n-C16:0), EC 3.1.3.27
   H2O + Phosphatidylglycerophosphate (dihexadecanoyl, n-C16:0) → Phosphatidylglycerol (dihexadecanoyl, n-C16:0) + Phosphate  (cytosol)

29. Phosphatidylserine syntase (n-C16:0), EC 2.7.8.8
   CDP-1,2-dihexadecanoylglycerol + L-Serine → CMP + H+ + Phosphatidylserine (dihexadecanoyl, n-C16:0)  (cytosol)

30. Phosphatidylserine decarboxylase (n-C16:0), EC 4.1.1.65
   H+ + Phosphatidylserine (dihexadecanoyl, n-C16:0) → CO2 + Phosphatidylethanolamine (dihexadecanoyl, n-C16:0)  (cytosol)

31. Acyl-(acyl carrier protein):phosphate acyltransferase (C16:1)
   H+ + Cis-hexadec-9-enoyl-[acyl-carrier protein] (n-C16:1) + Phosphate → Acyl carrier protein + Hexadecanoyl-phosphate (n-C16:1)  (cytosol)
   Genes: WP_046141694.1 or (WP_046103861.1 and WP_046141694.1)

32. Acyl-phosphate:glycerol-3-phosphate acyltransferase (C16:1)
   Glycerol 3-phosphate + Hexadecanoyl-phosphate (n-C16:1) → 1-hexadec-9-enoyl-sn-glycerol 3-phosphate + H+ + Phosphate  (cytosol)
   Genes: WP_083982780.1

33. 1-hexadec-7-enoyl-sn-glycerol 3-phosphate O-acyltransferase (n-C16:1), EC 2.3.1.51
   1-hexadec-9-enoyl-sn-glycerol 3-phosphate + Cis-hexadec-9-enoyl-[acyl-carrier protein] (n-C16:1) → Acyl carrier protein + 1,2-dihexadec-9-enoyl-sn-glycerol 3-phosphate  (cytosol)
   Genes: WP_046143257.1

34. CDP-diacylglycerol synthetase (n-C16:1), EC 2.7.7.41
   CTP + H+ + 1,2-dihexadec-9-enoyl-sn-glycerol 3-phosphate → CDP-1,2-dihexadec-9-enoylglycerol + Diphosphate  (cytosol)
   Genes: WP_083982762.1

35. Phosphatidylglycerol synthase (n-C16:1), EC 2.7.8.5
   CDP-1,2-dihexadec-9-enoylglycerol + Glycerol 3-phosphate → CMP + H+ + Phosphatidylglycerophosphate (dihexadec-9-enoyl, n-C16:1)  (cytosol)
   Genes: WP_046142208.1

36. Phosphatidylglycerol phosphate phosphatase (n-C16:1), EC 3.1.3.27
   H2O + Phosphatidylglycerophosphate (dihexadec-9-enoyl, n-C16:1) → Phosphatidylglycerol (dihexadec-9-enoyl, n-C16:1) + Phosphate  (cytosol)

37. Acyl-(acyl carrier protein):phosphate acyltransferase (C18:0)
   H+ + Octadecanoyl-ACP (n-C18:0ACP) + Phosphate → Acyl carrier protein + Octadecanoyl-phosphate (n-C18:0)  (cytosol)
   Genes: WP_046141694.1 or (WP_046103861.1 and WP_046141694.1)

38. Acyl-phosphate:glycerol-3-phosphate acyltransferase (C18:0)
   Glycerol 3-phosphate + Octadecanoyl-phosphate (n-C18:0) → 1-octadecanoyl-sn-glycerol 3-phosphate + H+ + Phosphate  (cytosol)
   Genes: WP_083982780.1

39. 1-octadecanoyl-sn-glycerol 3-phosphate O-acyltransferase (n-C18:0), EC 2.3.1.51
   1-octadecanoyl-sn-glycerol 3-phosphate + Octadecanoyl-ACP (n-C18:0ACP) → Acyl carrier protein + 1,2-dioctadecanoyl-sn-glycerol 3-phosphate  (cytosol)
   Genes: WP_046143257.1

40. CDP-diacylglycerol synthetase (n-C18:0), EC 2.7.7.41
   CTP + H+ + 1,2-dioctadecanoyl-sn-glycerol 3-phosphate → CDP-1,2-dioctadecanoylglycerol + Diphosphate  (cytosol)
   Genes: WP_083982762.1

41. Phosphatidylglycerol synthase (n-C18:0), EC 2.7.8.5
   CDP-1,2-dioctadecanoylglycerol + Glycerol 3-phosphate → CMP + H+ + Phosphatidylglycerophosphate (dioctadecanoyl, n-C18:0)  (cytosol)
   Genes: WP_046142208.1

42. Phosphatidylglycerol phosphate phosphatase (n-C18:0), EC 3.1.3.27
   H2O + Phosphatidylglycerophosphate (dioctadecanoyl, n-C18:0) → Phosphatidylglycerol (dioctadecanoyl, n-C18:0) + Phosphate  (cytosol)

43. Phosphatidylserine syntase (n-C18:0), EC 2.7.8.8
   CDP-1,2-dioctadecanoylglycerol + L-Serine → CMP + H+ + Phosphatidylserine (dioctadecanoyl, n-C18:0)  (cytosol)

44. Phosphatidylserine decarboxylase (n-C18:0), EC 4.1.1.65
   H+ + Phosphatidylserine (dioctadecanoyl, n-C18:0) → CO2 + Phosphatidylethanolamine (dioctadecanoyl, n-C18:0)  (cytosol)

45. Acyl-(acyl carrier protein):phosphate acyltransferase (C18:1)
   H+ + Cis-octadec-11-enoyl-[acyl-carrier protein] (n-C18:1) + Phosphate → Acyl carrier protein + Octadecanoyl-phosphate (n-C18:1)  (cytosol)
   Genes: WP_046141694.1 or (WP_046103861.1 and WP_046141694.1)

46. Acyl-phosphate:glycerol-3-phosphate acyltransferase (C18:1)
   Glycerol 3-phosphate + Octadecanoyl-phosphate (n-C18:1) → 1-octadec-11-enoyl-sn-glycerol 3-phosphate + H+ + Phosphate  (cytosol)
   Genes: WP_083982780.1

47. 1-octadec-7-enoyl-sn-glycerol 3-phosphate O-acyltransferase (n-C18:1), EC 2.3.1.51
   1-octadec-11-enoyl-sn-glycerol 3-phosphate + Cis-octadec-11-enoyl-[acyl-carrier protein] (n-C18:1) → Acyl carrier protein + 1,2-dioctadec-11-enoyl-sn-glycerol 3-phosphate  (cytosol)
   Genes: WP_046143257.1

48. CDP-diacylglycerol synthetase (n-C18:1), EC 2.7.7.41
   CTP + H+ + 1,2-dioctadec-11-enoyl-sn-glycerol 3-phosphate → CDP-1,2-dioctadec-11-enoylglycerol + Diphosphate  (cytosol)
   Genes: WP_083982762.1

49. Phosphatidylglycerol synthase (n-C18:1), EC 2.7.8.5
   CDP-1,2-dioctadec-11-enoylglycerol + Glycerol 3-phosphate → CMP + H+ + Phosphatidylglycerophosphate (dioctadec-11-enoyl, n-C18:1)  (cytosol)
   Genes: WP_046142208.1

50. Phosphatidylglycerol phosphate phosphatase (n-C18:1), EC 3.1.3.27
   H2O + Phosphatidylglycerophosphate (dioctadec-11-enoyl, n-C18:1) → Phosphatidylglycerol (dioctadec-11-enoyl, n-C18:1) + Phosphate  (cytosol)

51. Aldose reductase (acetol)
   Acetol + H+ + NADH → (R)-Propane-1,2-diol + NAD+  (cytosol)

52. Glycerophosphodiester phosphodiesterase (Glycerophosphocholine), EC 3.1.4.46
   Sn-Glycero-3-phosphocholine + H2O → Choline + Glycerol 3-phosphate + H+  (cytosol)
   Genes: WP_046143523.1 or WP_046144082.1

53. Glycerol-3-phosphate acyltransferase (C12:0), EC 2.3.1.15
   Dodecanoyl-ACP (n-C12:0ACP) + Glycerol 3-phosphate → 1-dodecanoyl-sn-glycerol 3-phosphate + Acyl carrier protein  (cytosol)
   Genes: WP_046141694.1

54. Glycerol-3-phosphate acyltransferase (C14:0), EC 2.3.1.15
   Glycerol 3-phosphate + Myristoyl-ACP (n-C14:0ACP) → 1-tetradecanoyl-sn-glycerol 3-phosphate + Acyl carrier protein  (cytosol)
   Genes: WP_046141694.1

55. Glycerol-3-phosphate acyltransferase (C16:0), EC 2.3.1.15
   Glycerol 3-phosphate + Palmitoyl-ACP (n-C16:0ACP) → 1-hexadecanoyl-sn-glycerol 3-phosphate + Acyl carrier protein  (cytosol)
   Genes: WP_046141694.1

56. Glycerol-3-phosphate acyltransferase (C16:1), EC 2.3.1.15
   Glycerol 3-phosphate + Cis-hexadec-9-enoyl-[acyl-carrier protein] (n-C16:1) → 1-hexadec-9-enoyl-sn-glycerol 3-phosphate + Acyl carrier protein  (cytosol)
   Genes: WP_046141694.1

57. Glycerol-3-phosphate acyltransferase (C18:0), EC 2.3.1.15
   Glycerol 3-phosphate + Octadecanoyl-ACP (n-C18:0ACP) → 1-octadecanoyl-sn-glycerol 3-phosphate + Acyl carrier protein  (cytosol)
   Genes: WP_046141694.1

58. Glycerol-3-phosphate acyltransferase (C18:1), EC 2.3.1.15
   Glycerol 3-phosphate + Cis-octadec-11-enoyl-[acyl-carrier protein] (n-C18:1) → 1-octadec-11-enoyl-sn-glycerol 3-phosphate + Acyl carrier protein  (cytosol)
   Genes: WP_046141694.1

59. Glycerol-3-phosphate dehydrogenase (NAD), EC 1.1.1.94
   Glycerol 3-phosphate + NAD+ ⇌ Dihydroxyacetone phosphate + H+ + NADH  (cytosol)
   Genes: WP_046142924.1

60. Glycerophosphodiester phosphodiesterase (Glycerophosphoserine), EC 3.1.4.46
   Glycerophosphoserine + H2O → Glycerol 3-phosphate + H+ + L-Serine  (cytosol)
   Genes: WP_046143523.1 or WP_046144082.1

61. Glycerophosphodiester phosphodiesterase (Glycerophosphoinositol), EC 3.1.4.44
   Sn-Glycero-3-phospho-1-inositol + H2O → Glycerol 3-phosphate + H+ + Myo-Inositol  (cytosol)
   Genes: WP_046143523.1 or WP_046144082.1

62. Lysophospholipase L2 (2-acylglycerophosphoethanolamine, n-C16:0), EC 3.1.1.5
   2-Acyl-sn-glycero-3-phosphoethanolamine (n-C16:0) + H2O → Sn-Glycero-3-phosphoethanolamine + H+ + Hexadecanoate (n-C16:0)  (cytosol)
   Genes: WP_083982894.1

63. Glycerophosphodiester phosphodiesterase (Glycerophosphoethanolamine), EC 3.1.4.46
   Sn-Glycero-3-phosphoethanolamine + H2O → Ethanolamine + Glycerol 3-phosphate + H+  (cytosol)
   Genes: WP_046143523.1 or WP_046144082.1

64. 2-acyl-glycerophospho-ethanolamine acyltransferase (n-C16:0), EC 2.3.1.40
   2-Acyl-sn-glycero-3-phosphoethanolamine (n-C16:0) + ATP + Hexadecanoate (n-C16:0) → AMP + Phosphatidylethanolamine (dihexadecanoyl, n-C16:0) + Diphosphate  (cytosol)
   Genes: WP_083982422.1

65. Lysophospholipase L2 (2-acylglycerophosphoethanolamine, n-C18:0), EC 3.1.1.5
   2-Acyl-sn-glycero-3-phosphoethanolamine (n-C18:0) + H2O → Sn-Glycero-3-phosphoethanolamine + H+ + Octadecanoate (n-C18:0)  (cytosol)
   Genes: WP_083982894.1

66. 2-acyl-glycerophospho-ethanolamine acyltransferase (n-C18:0), EC 2.3.1.40
   2-Acyl-sn-glycero-3-phosphoethanolamine (n-C18:0) + ATP + Octadecanoate (n-C18:0) → AMP + Phosphatidylethanolamine (dioctadecanoyl, n-C18:0) + Diphosphate  (cytosol)
   Genes: WP_083982422.1

67. Lysophospholipase L2 (2-acylglycerophosphoglycerol, n-C14:1)
   2-Acyl-sn-glycero-3-phosphoglycerol (n-C14:1) + H2O → Glycerophosphoglycerol + H+ + Tetradecenoate (n-C14:1)  (cytosol)
   Genes: WP_083982894.1

68. Glycerophosphodiester phosphodiesterase (Glycerophosphoglycerol), EC 3.1.4.46
   Glycerophosphoglycerol + H2O → Glycerol + Glycerol 3-phosphate + H+  (cytosol)
   Genes: WP_046143523.1 or WP_046144082.1

69. 2-acyl-glycerophospho-ethanolamine acyltransferase (n-C14:1)
   2-Acyl-sn-glycero-3-phosphoethanolamine (n-C14:1) + ATP + Tetradecenoate (n-C14:1) → AMP + Phosphatidylethanolamine (ditetradec-7-enoyl, n-C14:1) + Diphosphate  (cytosol)
   Genes: WP_083982422.1

70. 2-acyl-glycerophospho-glycerol acyltransferase (n-C14:1)
   2-Acyl-sn-glycero-3-phosphoglycerol (n-C14:1) + ATP + Tetradecenoate (n-C14:1) → AMP + Phosphatidylglycerol (ditetradec-7-enoyl, n-C14:1) + Diphosphate  (cytosol)
   Genes: WP_083982422.1

71. Phosphatidylglycerol phosphate phosphatase (periplasm, n-C14:0), EC 3.1.3.27
   H2O + Phosphatidylglycerophosphate (didodecanoyl, n-C12:0) → Phosphatidylglycerol (didodecanoyl, n-C12:0) + Phosphate  (periplasm)

72. Cardiolipin synthase (periplasmic, n-C12:0)
   2 Phosphatidylglycerol (didodecanoyl, n-C12:0) ⇌ Cardiolipin (tetradodecanoyl, n-C12:0) + Glycerol  (periplasm)
   Genes: WP_052951479.1

73. Cardiolipin hydrolase (periplasm, n-C12:0)
   Cardiolipin (tetradodecanoyl, n-C12:0) + H2O → H+ + 1,2-didodecanoyl-sn-glycerol 3-phosphate + Phosphatidylglycerol (didodecanoyl, n-C12:0)  (periplasm)

74. Phospholipase A2 (phosphatidate, n-C12:0) (periplasm), EC 3.1.1.4
   H2O + 1,2-didodecanoyl-sn-glycerol 3-phosphate → 1-dodecanoyl-sn-glycerol 3-phosphate + Dodecanoate (n-C12:0) + H+  (periplasm)

75. Lysophospholipase L1 (2-acylglycerophosphotidate, n-C12:0) (periplasm), EC 3.1.1.5
   1-dodecanoyl-sn-glycerol 3-phosphate + H2O → Dodecanoate (n-C12:0) + Glycerol 3-phosphate + H+  (periplasm)
   Genes: WP_046143462.1

76. Cardiolipin synthase (periplasmic, n-C16:0)
   2 Phosphatidylglycerol (dihexadecanoyl, n-C16:0) ⇌ Cardiolipin (tetrahexadecanoyl, n-C16:0) + Glycerol  (periplasm)
   Genes: WP_052951479.1

77. Cardiolipin hydrolase (periplasm, n-C16:0)
   Cardiolipin (tetrahexadecanoyl, n-C16:0) + H2O → H+ + 1,2-dihexadecanoyl-sn-glycerol 3-phosphate + Phosphatidylglycerol (dihexadecanoyl, n-C16:0)  (periplasm)

78. Phospholipase A2 (phosphatidate, n-C16:0) (periplasm), EC 3.1.1.4
   H2O + 1,2-dihexadecanoyl-sn-glycerol 3-phosphate → 1-hexadecanoyl-sn-glycerol 3-phosphate + H+ + Hexadecanoate (n-C16:0)  (periplasm)

79. Lysophospholipase L1 (2-acylglycerophosphotidate, n-C16:0) (periplasm), EC 3.1.1.5
   1-hexadecanoyl-sn-glycerol 3-phosphate + H2O → Glycerol 3-phosphate + H+ + Hexadecanoate (n-C16:0)  (periplasm)
   Genes: WP_046143462.1

80. Cardiolipin synthase (periplasmic, n-C16:1)
   2 Phosphatidylglycerol (dihexadec-9-enoyl, n-C16:1) ⇌ Cardiolipin (tetrahexadec-9-enoyl, n-C16:1) + Glycerol  (periplasm)
   Genes: WP_052951479.1

81. Cardiolipin hydrolase (periplasm, n-C16:1)
   Cardiolipin (tetrahexadec-9-enoyl, n-C16:1) + H2O → H+ + 1,2-dihexadec-9-enoyl-sn-glycerol 3-phosphate + Phosphatidylglycerol (dihexadec-9-enoyl, n-C16:1)  (periplasm)

82. Phospholipase A2 (phosphatidate, n-C16:1) (periplasm)
   H2O + 1,2-dihexadec-9-enoyl-sn-glycerol 3-phosphate → 1-hexadec-9-enoyl-sn-glycerol 3-phosphate + H+ + Hexadecenoate (n-C16:1)  (periplasm)

83. Lysophospholipase L1 (2-acylglycerophosphotidate, n-C16:1) (periplasm)
   1-hexadec-9-enoyl-sn-glycerol 3-phosphate + H2O → Glycerol 3-phosphate + H+ + Hexadecenoate (n-C16:1)  (periplasm)
   Genes: WP_046143462.1

84. Cardiolipin synthase (periplasmic, n-C18:0)
   2 Phosphatidylglycerol (dioctadecanoyl, n-C18:0) ⇌ Cardiolipin (tetraoctadecanoyl, n-C18:0) + Glycerol  (periplasm)
   Genes: WP_052951479.1

85. Cardiolipin hydrolase (periplasm, n-C18:0)
   Cardiolipin (tetraoctadecanoyl, n-C18:0) + H2O → H+ + 1,2-dioctadecanoyl-sn-glycerol 3-phosphate + Phosphatidylglycerol (dioctadecanoyl, n-C18:0)  (periplasm)

86. Phospholipase A2 (phosphatidate, n-C18:0) (periplasm), EC 3.1.1.4
   H2O + 1,2-dioctadecanoyl-sn-glycerol 3-phosphate → 1-octadecanoyl-sn-glycerol 3-phosphate + H+ + Octadecanoate (n-C18:0)  (periplasm)

87. Lysophospholipase L1 (2-acylglycerophosphotidate, n-C18:0) (periplasm), EC 3.1.1.5
   1-octadecanoyl-sn-glycerol 3-phosphate + H2O → Glycerol 3-phosphate + H+ + Octadecanoate (n-C18:0)  (periplasm)
   Genes: WP_046143462.1

88. Cardiolipin synthase (periplasmic, n-C18:1)
   2 Phosphatidylglycerol (dioctadec-11-enoyl, n-C18:1) ⇌ Cardiolipin (tetraoctadec-11-enoyl, n-C18:1) + Glycerol  (periplasm)
   Genes: WP_052951479.1

89. Cardiolipin hydrolase (periplasm, n-C18:1)
   Cardiolipin (tetraoctadec-11-enoyl, n-C18:1) + H2O → H+ + 1,2-dioctadec-11-enoyl-sn-glycerol 3-phosphate + Phosphatidylglycerol (dioctadec-11-enoyl, n-C18:1)  (periplasm)

90. Phospholipase A2 (phosphatidate, n-C18:1) (periplasm)
   H2O + 1,2-dioctadec-11-enoyl-sn-glycerol 3-phosphate → 1-octadec-11-enoyl-sn-glycerol 3-phosphate + H+ + Octadecenoate (n-C18:1)  (periplasm)

91. Lysophospholipase L1 (2-acylglycerophosphotidate, n-C18:1) (periplasm)
   1-octadec-11-enoyl-sn-glycerol 3-phosphate + H2O → Glycerol 3-phosphate + H+ + Octadecenoate (n-C18:1)  (periplasm)
   Genes: WP_046143462.1

92. Phosphatidylglycerol phosphate phosphatase (periplasm, n-C14:0)
   H2O + Phosphatidylglycerophosphate (ditetradecanoyl, n-C14:0) → Phosphatidylglycerol (ditetradecanoyl, n-C14:0) + Phosphate  (periplasm)

93. Phospholipase A1 (phosphatidylglycerol, n-C14:0) (periplasm)
   H2O + Phosphatidylglycerol (ditetradecanoyl, n-C14:0) → 2-Acyl-sn-glycero-3-phosphoglycerol (n-C14:0) + H+ + Tetradecanoate (n-C14:0)  (periplasm)

94. Phospholipase A2 (phosphatidylglycerol, n-C14:0) (periplasm)
   H2O + Phosphatidylglycerol (ditetradecanoyl, n-C14:0) → 1-Acyl-sn-glycero-3-phosphoglycerol (n-C14:0) + H+ + Tetradecanoate (n-C14:0)  (periplasm)

95. Lysophospholipase L1 (2-acylglycerophosphoglycerol, n-C14:0) (periplasm)
   1-Acyl-sn-glycero-3-phosphoglycerol (n-C14:0) + H2O → Glycerophosphoglycerol + H+ + Tetradecanoate (n-C14:0)  (periplasm)
   Genes: WP_046143462.1

96. Phosphatidylglycerol phosphate phosphatase (periplasm, n-C14:1)
   H2O + Phosphatidylglycerophosphate (ditetradec-7-enoyl, n-C14:1) → Phosphatidylglycerol (ditetradec-7-enoyl, n-C14:1) + Phosphate  (periplasm)

97. Phospholipase A1 (phosphatidylglycerol, n-C14:1) (periplasm)
   H2O + Phosphatidylglycerol (ditetradec-7-enoyl, n-C14:1) → 2-Acyl-sn-glycero-3-phosphoglycerol (n-C14:1) + H+ + Tetradecenoate (n-C14:1)  (periplasm)

98. Phosphatidylglycerol phosphate phosphatase (periplasm, n-C16:0), EC 3.1.3.27
   H2O + Phosphatidylglycerophosphate (dihexadecanoyl, n-C16:0) → Phosphatidylglycerol (dihexadecanoyl, n-C16:0) + Phosphate  (periplasm)

99. Phosphatidylglycerol phosphate phosphatase (periplasm, n-C16:1), EC 3.1.3.27
   H2O + Phosphatidylglycerophosphate (dihexadec-9-enoyl, n-C16:1) → Phosphatidylglycerol (dihexadec-9-enoyl, n-C16:1) + Phosphate  (periplasm)

100. Phosphatidylglycerol phosphate phosphatase (periplasm, n-C18:0), EC 3.1.3.27
   H2O + Phosphatidylglycerophosphate (dioctadecanoyl, n-C18:0) → Phosphatidylglycerol (dioctadecanoyl, n-C18:0) + Phosphate  (periplasm)

101. Phosphatidylglycerol phosphate phosphatase (periplasm, n-C18:1), EC 3.1.3.27
   H2O + Phosphatidylglycerophosphate (dioctadec-11-enoyl, n-C18:1) → Phosphatidylglycerol (dioctadec-11-enoyl, n-C18:1) + Phosphate  (periplasm)

102. Phospholipase A1 (phosphatidylethanolamine, n-C12:0) (periplasm)
   H2O + Phosphatidylethanolamine (didodecanoyl, n-C12:0) → 2-Acyl-sn-glycero-3-phosphoethanolamine (n-C12:0) + Dodecanoate (n-C12:0) + H+  (periplasm)

103. Phospholipase A1 (phosphatidylethanolamine, n-C14:1) (periplasm)
   H2O + Phosphatidylethanolamine (ditetradec-7-enoyl, n-C14:1) → 2-Acyl-sn-glycero-3-phosphoethanolamine (n-C14:1) + H+ + Tetradecenoate (n-C14:1)  (periplasm)

104. Phospholipase A1 (phosphatidylethanolamine, n-C16:0) (periplasm), EC 3.1.1.32
   H2O + Phosphatidylethanolamine (dihexadecanoyl, n-C16:0) → 2-Acyl-sn-glycero-3-phosphoethanolamine (n-C16:0) + H+ + Hexadecanoate (n-C16:0)  (periplasm)

105. Phospholipase A1 (phosphatidylethanolamine, n-C16:1) (periplasm)
   H2O + Phosphatidylethanolamine (dihexadec-9enoyl, n-C16:1) → 2-Acyl-sn-glycero-3-phosphoethanolamine (n-C16:1) + H+ + Hexadecenoate (n-C16:1)  (periplasm)

106. Phospholipase A1 (phosphatidylethanolamine, n-C18:0) (periplasm), EC 3.1.1.32
   H2O + Phosphatidylethanolamine (dioctadecanoyl, n-C18:0) → 2-Acyl-sn-glycero-3-phosphoethanolamine (n-C18:0) + H+ + Octadecanoate (n-C18:0)  (periplasm)

107. Phospholipase A1 (phosphatidylethanolamine, n-C18:1) (periplasm)
   H2O + Phosphatidylethanolamine (dioctadec-11-enoyl, n-C18:1) → 2-Acyl-sn-glycero-3-phosphoethanolamine (n-C18:1) + H+ + Octadecenoate (n-C18:1)  (periplasm)

108. Phospholipase A2 (phosphatidate, n-C14:0) (periplasm), EC 3.1.1.4
   H2O + 1,2-ditetradecanoyl-sn-glycerol 3-phosphate → 1-tetradecanoyl-sn-glycerol 3-phosphate + H+ + Tetradecanoate (n-C14:0)  (periplasm)

109. Lysophospholipase L1 (2-acylglycerophosphotidate, n-C14:0) (periplasm), EC 3.1.1.5
   1-tetradecanoyl-sn-glycerol 3-phosphate + H2O → Glycerol 3-phosphate + H+ + Tetradecanoate (n-C14:0)  (periplasm)
   Genes: WP_046143462.1

110. Phospholipase A2 (phosphatidate, n-C14:1) (periplasm), EC 3.1.1.4
   H2O + 1,2-ditetradec-7-enoyl-sn-glycerol 3-phosphate → 1-tetradec-7-enoyl-sn-glycerol 3-phosphate + H+ + Tetradecenoate (n-C14:1)  (periplasm)

111. Lysophospholipase L1 (2-acylglycerophosphotidate, n-C14:1) (periplasm), EC 3.1.1.5
   1-tetradec-7-enoyl-sn-glycerol 3-phosphate + H2O → Glycerol 3-phosphate + H+ + Tetradecenoate (n-C14:1)  (periplasm)
   Genes: WP_046143462.1

112. Phospholipase A2 (phosphatidylethanolamine, n-C14:0) (periplasm)
   H2O + Phosphatidylethanolamine (ditetradecanoyl, n-C14:0) → 1-Acyl-sn-glycero-3-phosphoethanolamine (n-C14:0) + H+ + Tetradecanoate (n-C14:0)  (periplasm)

113. Lysophospholipase L1 (2-acylglycerophosphoethanolamine, n-C14:0) (periplasm)
   1-Acyl-sn-glycero-3-phosphoethanolamine (n-C14:0) + H2O → Sn-Glycero-3-phosphoethanolamine + H+ + Tetradecanoate (n-C14:0)  (periplasm)
   Genes: WP_046143462.1

Genes: WP_083982422.1, WP_046141694.1, WP_046103861.1, WP_046143257.1, WP_083982780.1, WP_052951479.1, WP_083982762.1, WP_046142924.1, WP_046143523.1, WP_046144082.1, WP_046143462.1, WP_083982894.1, WP_046142208.1